Organism: Lentilactobacillus hilgardii DSM 20176 = ATCC 8290. Proteins placed by automatic annotation (unreviewed entries).

Member: glycine hydroxymethyltransferase (EC 2.1.2.1). Genes: glyA (HMPREF0519_1982, C0XL71)
  (6R)-5,10-methylene-5,6,7,8-tetrahydrofolate + glycine + H2O = (6S)-5,6,7,8-tetrahydrofolate + L-serine [RHEA:15481]
Member: methylenetetrahydrofolate reductase (NADH) (EC 1.5.1.54); methylenetetrahydrofolate reductase [NAD(P)H] (EC 1.5.1.20). Genes: HMPREF0519_1357 (C0XJE6)
  (6S)-5-methyl-5,6,7,8-tetrahydrofolate + NAD(+) = (6R)-5,10-methylene-5,6,7,8-tetrahydrofolate + NADH + H(+) [RHEA:19821]
Member: formate--tetrahydrofolate ligase (EC 6.3.4.3). Genes: fhs (HMPREF0519_2216, C0XLV5)
  (6S)-5,6,7,8-tetrahydrofolate + formate + ATP = (6R)-10-formyltetrahydrofolate + ADP + phosphate [RHEA:20221]
Member: methylenetetrahydrofolate dehydrogenase (NADP(+)) (EC 1.5.1.5); methenyltetrahydrofolate cyclohydrolase (EC 3.5.4.9). Genes: folD (HMPREF0519_2339, C0XM78)
  (6R)-5,10-methylene-5,6,7,8-tetrahydrofolate + NADP(+) = (6R)-5,10-methenyltetrahydrofolate + NADPH [RHEA:22812]
  (6R)-5,10-methenyltetrahydrofolate + H2O = (6R)-10-formyltetrahydrofolate + H(+) [RHEA:23700]

Pathway: tetrahydrofolate interconversion (one-carbon metabolism) in Lentilactobacillus hilgardii DSM 20176 = ATCC 8290.
